2-deoxy-D-ribose 1-phosphate degradation in [Clostridium] fimetarium

Class: Carbohydrate degradation. Proteins placed by automatic annotation (unreviewed entries).

Sub-pathway: D-glyceraldehyde 3-phosphate and acetaldehyde from 2-deoxy-alpha-D-ribose 1-phosphate
Step 2 of 2: deoxyribose-phosphate aldolase (EC 4.1.2.4). Genes: deoC (SAMN05421659_11133, A0A1I0R1S9)
  2-deoxy-D-ribose 5-phosphate = D-glyceraldehyde 3-phosphate + acetaldehyde [RHEA:12821]
